Organism: Lotus japonicus
Source: MapMan bin assignment (MapMan store resource 543)

Genes assigned to this bin (1):
- lotjagi4g1v0024900

MapMan bin: External stimuli response > pathogen > pattern-triggered immunity (PTI) network > bacterial elicitor response > FLS2-BAK1 flagellin receptor complex > flagellin receptor protein kinase component (FLS2)
Identifier: 26.9.1.1.1.1
Parent bin: External stimuli response > pathogen > pattern-triggered immunity (PTI) network > bacterial elicitor response > FLS2-BAK1 flagellin receptor complex
